Organism: Myiagra hebetior. Proteins placed by automatic annotation (unreviewed entries).

Sub-pathway: acetoacetate and fumarate from L-phenylalanine
Step 1 of 6: phenylalanine 4-monooxygenase (EC 1.14.16.1). Genes: Pah (MYIHEB_R05433, A0A7K9J3V6)
  (6R)-L-erythro-5,6,7,8-tetrahydrobiopterin + L-phenylalanine + O2 = (4aS,6R)-4a-hydroxy-L-erythro-5,6,7,8-tetrahydrobiopterin + L-tyrosine [RHEA:20273]
Step 2 of 6: tyrosine transaminase (EC 2.6.1.5); aromatic-amino-acid transaminase (EC 2.6.1.57). Genes: Tat (MYIHEB_R09066, A0A7K9J1G7)
  L-tyrosine + 2-oxoglutarate = 3-(4-hydroxyphenyl)pyruvate + L-glutamate [RHEA:15093]
Step 4 of 6: homogentisate 1,2-dioxygenase (EC 1.13.11.5). Genes: Hgd (MYIHEB_R14294, A0A7K9JAV1)
  homogentisate + O2 = 4-maleylacetoacetate + H(+) [RHEA:15449]
Step 5 of 6: maleylacetoacetate isomerase (EC 5.2.1.2); glutathione transferase (EC 2.5.1.18). Genes: Gstz1 (MYIHEB_R07265, A0A7K9IQV4)
  4-maleylacetoacetate = 4-fumarylacetoacetate [RHEA:14817]
  RX + glutathione = an S-substituted glutathione + a halide anion + H(+) [RHEA:16437]
Step 6 of 6: fumarylacetoacetase (EC 3.7.1.2). Genes: Fah (MYIHEB_R11006, A0A7K9IVV4)
  4-fumarylacetoacetate + H2O = acetoacetate + fumarate + H(+) [RHEA:10244]

Pathway: L-phenylalanine degradation (amino-acid degradation) in Myiagra hebetior.
